Organism: Homo sapiens
Modification: phosphorylation
Evidence: text mining, prediction, high-throughput screens or automatic expansion of pathway diagrams; not curated as such by hand; the effect may be indirect

Proteins and sites reported downstream:
1. TP53: Ser392 [Sparser; PMID 24890041]

Upstream protein: SSRP1
Protein name: FACT complex subunit SSRP1